L-lysine biosynthesis via AAA pathway in Elsinoe ampelina

Class: Amino-acid biosynthesis. Proteins placed by automatic annotation (unreviewed entries).

Sub-pathway: L-alpha-aminoadipate from 2-oxoglutarate
Step 1 of 5: homocitrate synthase (EC 2.3.3.14). Genes: BDZ85DRAFT_23676 (A0A6A6G654)
  acetyl-CoA + 2-oxoglutarate + H2O = (2R)-homocitrate + CoA + H(+) [RHEA:12929]
Step 3 of 5: homoaconitate hydratase (EC 4.2.1.36). Genes: BDZ85DRAFT_269419 (A0A6A6G0C0)
  (2R,3S)-homoisocitrate = cis-homoaconitate + H2O [RHEA:15485]

Sub-pathway: L-lysine from L-alpha-aminoadipate (fungal route)
Step 1 of 3: L-aminoadipate-semialdehyde dehydrogenase (EC 1.2.1.31); L-2-aminoadipate reductase (EC 1.2.1.95). Genes: BDZ85DRAFT_256214 (A0A6A6GLS4)
  (S)-2-amino-6-oxohexanoate + NADP(+) + H2O = L-2-aminoadipate + NADPH + 2 H(+) [RHEA:12304]
  (S)-2-amino-6-oxohexanoate + AMP + diphosphate + NADP(+) = L-2-aminoadipate + NADPH + ATP + H(+) [RHEA:46936]
  (S)-2-amino-6-oxohexanoate + NAD(+) + H2O = L-2-aminoadipate + NADH + 2 H(+) [RHEA:12308]
Step 3 of 3: saccharopine dehydrogenase (NAD(+), L-lysine-forming) (EC 1.5.1.7). Genes: BDZ85DRAFT_50221 (A0A6A6GLK2)
  L-saccharopine + NAD(+) + H2O = L-lysine + 2-oxoglutarate + NADH + H(+) [RHEA:12440]
